Pentose and glucuronate interconversion in Reichenbachiella faecimaris

Class: Carbohydrate metabolism. Proteins placed by automatic annotation (unreviewed entries).

Member: glucuronate isomerase (EC 5.3.1.12). Genes: uxaC (SAMN04488029_0635, A0A1W2G778)
  aldehydo-D-galacturonate = keto-D-tagaturonate [RHEA:27702]
  D-glucuronate = D-fructuronate [RHEA:13049]
